Organism: Ameiurus melas. Proteins placed by automatic annotation (unreviewed entries).

Member: carnitine O-palmitoyltransferase (EC 2.3.1.21). Genes: AMELA_G00269220 (A0A7J5ZNB7), AMELA_G00158840 (A0A7J6AH99), AMELA_G00071900 (A0A7J6AXC3), AMELA_G00032610 (A0A7J6BAJ1)
  (R)-carnitine + hexadecanoyl-CoA = O-hexadecanoyl-(R)-carnitine + CoA [RHEA:12661]
Member: carnitine O-palmitoyltransferase (EC 2.3.1.21); carnitine O-octanoyltransferase (EC 2.3.1.137). Genes: AMELA_G00262090 (A0A7J5ZRH1)
  (R)-carnitine + hexadecanoyl-CoA = O-hexadecanoyl-(R)-carnitine + CoA [RHEA:12661]
  octanoyl-CoA + (R)-carnitine = O-octanoyl-(R)-carnitine + CoA [RHEA:17177]
  4,8-dimethylnonanoyl-CoA + (R)-carnitine = O-4,8-dimethylnonanoyl-(R)-carnitine + CoA [RHEA:44860]
  decanoyl-CoA + (R)-carnitine = O-decanoyl-(R)-carnitine + CoA [RHEA:44828]
  (R)-carnitine + octadecanoyl-CoA = O-octadecanoyl-(R)-carnitine + CoA [RHEA:44840]
  dodecanoyl-CoA + (R)-carnitine = O-dodecanoyl-R-carnitine + CoA [RHEA:40279]
  eicosanoyl-CoA + (R)-carnitine = O-eicosanoyl-(R)-carnitine + CoA [RHEA:44844]
  tetradecanoyl-CoA + (R)-carnitine = O-tetradecanoyl-(R)-carnitine + CoA [RHEA:44832]
  (R)-carnitine + (9Z)-octadecenoyl-CoA = O-(9Z)-octadecenoyl-(R)-carnitine + CoA [RHEA:44856]
  (9Z)-tetradecenoyl-CoA + (R)-carnitine = O-(9Z)-tetradecenoyl-(R)-carnitine + CoA [RHEA:44848]
  (5Z)-tetradecenoyl-CoA + (R)-carnitine = O-(5Z)-tetradecenoyl-(R)-carnitine + CoA [RHEA:44852]
Member: enoyl-CoA hydratase (EC 4.2.1.17); long-chain-3-hydroxyacyl-CoA dehydrogenase (EC 1.1.1.211). Genes: AMELA_G00123630 (A0A7J6AM96)
  a (3S)-3-hydroxyacyl-CoA = a (2E)-enoyl-CoA + H2O [RHEA:16105]
  a 4-saturated-(3S)-3-hydroxyacyl-CoA = a (3E)-enoyl-CoA + H2O [RHEA:20724]
  (3S)-hydroxyhexadecanoyl-CoA + NAD(+) = 3-oxohexadecanoyl-CoA + NADH + H(+) [RHEA:31159]
  (3S)-hydroxydecanoyl-CoA + NAD(+) = 3-oxodecanoyl-CoA + NADH + H(+) [RHEA:31187]
  (3S)-hydroxyhexadecanoyl-CoA = (2E)-hexadecenoyl-CoA + H2O [RHEA:31163]
  (3S)-hydroxyoctanoyl-CoA + NAD(+) = 3-oxooctanoyl-CoA + NADH + H(+) [RHEA:31195]
  (3S)-hydroxytetradecanoyl-CoA + NAD(+) = 3-oxotetradecanoyl-CoA + NADH + H(+) [RHEA:31167]
  (3S)-3-hydroxydodecanoyl-CoA + NAD(+) = 3-oxododecanoyl-CoA + NADH + H(+) [RHEA:31179]
  (3S)-hydroxyoctanoyl-CoA = (2E)-octenoyl-CoA + H2O [RHEA:31199]
  (3S)-3-hydroxydodecanoyl-CoA = (2E)-dodecenoyl-CoA + H2O [RHEA:31075]
  a long-chain (3S)-3-hydroxy fatty acyl-CoA + NAD(+) = a long-chain 3-oxo-fatty acyl-CoA + NADH + H(+) [RHEA:52656]
  1'-[1,2-di-(9Z,12Z-octadecadienoyl)-sn-glycero-3-phospho]-3'-[1-(9Z,12Z-octadecadienoyl)-sn-glycero-3-phospho]-glycerol + (9Z,12Z)-octadecadienoyl-CoA = 1',3'-bis-[1,2-di-(9Z,12Z-octadecadienoyl)-sn-glycero-3-phospho]-glycerol + CoA [RHEA:43672]
  1'-[1,2-di-(9Z,12Z-octadecadienoyl)-sn-glycero-3-phospho]-3'-[1-(9Z,12Z-octadecadienoyl)-sn-glycero-3-phospho]-glycerol + (9Z)-octadecenoyl-CoA = 1'-[1,2-di-(9Z,12Z-octadecadienoyl)-sn-glycero-3-phospho]-3'-[1-(9Z,12Z-octadecadienoyl)-2-(9Z-octadecenoyl)-sn-glycero-3-phospho]-glycerol + CoA [RHEA:43676]
  1'-[1,2-di-(9Z,12Z-octadecadienoyl)-sn-glycero-3-phospho]-3'-[1-(9Z,12Z-octadecadienoyl)-sn-glycero-3-phospho]-glycerol + hexadecanoyl-CoA = 1'-[1,2-di-(9Z,12Z-octadecadienoyl)-sn-glycero-3-phospho]-3'-[1-(9Z,12Z-octadecadienoyl)-2-hexadecanoyl-sn-glycero-3-phospho]-glycerol + CoA [RHEA:43680]
Member: enoyl-CoA hydratase (EC 4.2.1.17); long-chain-3-hydroxyacyl-CoA dehydrogenase (EC 1.1.1.211). Genes: AMELA_G00016070 (A0A7J6BAJ6)
  a (3S)-3-hydroxyacyl-CoA = a (2E)-enoyl-CoA + H2O [RHEA:16105]
  a 4-saturated-(3S)-3-hydroxyacyl-CoA = a (3E)-enoyl-CoA + H2O [RHEA:20724]
  (3S)-hydroxyhexadecanoyl-CoA + NAD(+) = 3-oxohexadecanoyl-CoA + NADH + H(+) [RHEA:31159]
  (3S)-hydroxydecanoyl-CoA + NAD(+) = 3-oxodecanoyl-CoA + NADH + H(+) [RHEA:31187]
  (3S)-hydroxyoctanoyl-CoA + NAD(+) = 3-oxooctanoyl-CoA + NADH + H(+) [RHEA:31195]
  (3S)-hydroxyhexadecanoyl-CoA = (2E)-hexadecenoyl-CoA + H2O [RHEA:31163]
  (3S)-3-hydroxydodecanoyl-CoA = (2E)-dodecenoyl-CoA + H2O [RHEA:31075]
  (3S)-hydroxyoctanoyl-CoA = (2E)-octenoyl-CoA + H2O [RHEA:31199]
  (3S)-hydroxytetradecanoyl-CoA + NAD(+) = 3-oxotetradecanoyl-CoA + NADH + H(+) [RHEA:31167]
  (3S)-3-hydroxydodecanoyl-CoA + NAD(+) = 3-oxododecanoyl-CoA + NADH + H(+) [RHEA:31179]
  1'-[1,2-di-(9Z,12Z-octadecadienoyl)-sn-glycero-3-phospho]-3'-[1-(9Z,12Z-octadecadienoyl)-sn-glycero-3-phospho]-glycerol + hexadecanoyl-CoA = 1'-[1,2-di-(9Z,12Z-octadecadienoyl)-sn-glycero-3-phospho]-3'-[1-(9Z,12Z-octadecadienoyl)-2-hexadecanoyl-sn-glycero-3-phospho]-glycerol + CoA [RHEA:43680]
  a long-chain (3S)-3-hydroxy fatty acyl-CoA + NAD(+) = a long-chain 3-oxo-fatty acyl-CoA + NADH + H(+) [RHEA:52656]
  1'-[1,2-di-(9Z,12Z-octadecadienoyl)-sn-glycero-3-phospho]-3'-[1-(9Z,12Z-octadecadienoyl)-sn-glycero-3-phospho]-glycerol + (9Z)-octadecenoyl-CoA = 1'-[1,2-di-(9Z,12Z-octadecadienoyl)-sn-glycero-3-phospho]-3'-[1-(9Z,12Z-octadecadienoyl)-2-(9Z-octadecenoyl)-sn-glycero-3-phospho]-glycerol + CoA [RHEA:43676]
  1'-[1,2-di-(9Z,12Z-octadecadienoyl)-sn-glycero-3-phospho]-3'-[1-(9Z,12Z-octadecadienoyl)-sn-glycero-3-phospho]-glycerol + (9Z,12Z)-octadecadienoyl-CoA = 1',3'-bis-[1,2-di-(9Z,12Z-octadecadienoyl)-sn-glycero-3-phospho]-glycerol + CoA [RHEA:43672]
Member: carnitine O-octanoyltransferase (EC 2.3.1.137). Genes: AMELA_G00225420 (A0A7J5ZZP3)
  octanoyl-CoA + (R)-carnitine = O-octanoyl-(R)-carnitine + CoA [RHEA:17177]
  4,8-dimethylnonanoyl-CoA + (R)-carnitine = O-4,8-dimethylnonanoyl-(R)-carnitine + CoA [RHEA:44860]
Member: 3-hydroxyacyl-CoA dehydrogenase (EC 1.1.1.35); enoyl-CoA hydratase (EC 4.2.1.17); Delta(3)-Delta(2)-enoyl-CoA isomerase (EC 5.3.3.8). Genes: AMELA_G00084510 (A0A7J6AUM4)
  a (3S)-3-hydroxyacyl-CoA + NAD(+) = a 3-oxoacyl-CoA + NADH + H(+) [RHEA:22432]
  a 4-saturated-(3S)-3-hydroxyacyl-CoA = a (3E)-enoyl-CoA + H2O [RHEA:20724]
  a (3E)-enoyl-CoA = a 4-saturated (2E)-enoyl-CoA [RHEA:45228]
  a (3Z)-enoyl-CoA = a 4-saturated (2E)-enoyl-CoA [RHEA:45900]
  (3S)-hydroxyhexadecanoyl-CoA + NAD(+) = 3-oxohexadecanoyl-CoA + NADH + H(+) [RHEA:31159]
  (3S)-hydroxyhexanoyl-CoA = (2E)-hexenoyl-CoA + H2O [RHEA:30547]
  (3S)-hydroxydecanoyl-CoA = (2E)-decenoyl-CoA + H2O [RHEA:31191]
  (3S)-hydroxydecanoyl-CoA + NAD(+) = 3-oxodecanoyl-CoA + NADH + H(+) [RHEA:31187]
  (3E)-decenoyl-CoA = (2E)-decenoyl-CoA [RHEA:45752]
  (3E)-hexenoyl-CoA = (2E)-hexenoyl-CoA [RHEA:45736]
  (3S)-hydroxyhexadecanoyl-CoA = (2E)-hexadecenoyl-CoA + H2O [RHEA:31163]
  (3E,5Z)-tetradecadienoyl-CoA = (2E,5Z)-tetradecadienoyl-CoA [RHEA:47464]
  (3E,5Z)-octadienoyl-CoA = (2E,5Z)-octadienoyl-CoA [RHEA:49932]
  (3Z)-hexenoyl-CoA = (2E)-hexenoyl-CoA [RHEA:45748]
  (2E)-hexadecenedioyl-CoA + H2O = (3S)-hydroxyhexadecanedioyl-CoA [RHEA:40259]
  (2S,3S)-3-hydroxy-2-methylbutanoyl-CoA = (2E)-2-methylbut-2-enoyl-CoA + H2O [RHEA:31119]
  (3S)-hydroxyhexadecanedioyl-CoA + NAD(+) = 3-oxohexadecanedioyl-CoA + NADH + H(+) [RHEA:40267]
Member. Genes: AMELA_G00042470 (A0A7J6BA52)
  4,8-dimethylnonanoyl-CoA + (R)-carnitine = O-4,8-dimethylnonanoyl-(R)-carnitine + CoA [RHEA:44860]
Member. Genes: AMELA_G00218020 (A0A7J6A426)
  (3E,5Z)-octadienoyl-CoA = (2E,4E)-octadienoyl-CoA [RHEA:45244]
  (3E,5Z,8Z,11Z,14Z)-eicosapentaenoyl-CoA = (2E,4E,8Z,11Z,14Z)-eicosapentaenoyl-CoA [RHEA:45224]
Other members. Genes: AMELA_G00289150 (A0A7J5ZHX4), AMELA_G00260580 (A0A7J5ZNI7)

Pathway: fatty acid beta-oxidation (lipid metabolism) in Ameiurus melas.
